Organism: Halorarum halophilum. Proteins placed by automatic annotation (unreviewed entries).

Member: 7,8-didemethyl-8-hydroxy-5-deazariboflavin synthase (EC 4.3.1.32). Genes: cofG (HUG10_08915, A0A7D5KME9)
  5-amino-5-(4-hydroxybenzyl)-6-(D-ribitylimino)-5,6-dihydrouracil + S-adenosyl-L-methionine = 7,8-didemethyl-8-hydroxy-5-deazariboflavin + 5'-deoxyadenosine + L-methionine + NH4(+) + H(+) [RHEA:55204]

Pathway: coenzyme F0 biosynthesis (cofactor biosynthesis) in Halorarum halophilum.
